Fructose and mannose metabolism in unclassified Roseburia (metagenomic species pangenome msp_1711)
Subsystem of Gut microbiome atlas model msp_1711, a genome-scale metabolic model of unclassified Roseburia (metagenomic species pangenome msp_1711). It holds 7 reactions.
The model file names no subsystems; reactions are grouped by the subsystem or pathway that their identifiers have in BiGG, VMH, KEGG or MetaCyc, so a group may be only a fragment of its pathway.

1. D-Glucitol:NAD+ 2-oxidoreductase, EC 1.1.1.14, 1.1.1.15
   NAD + Sorbitol ⇌ NADH + H+ + D-Fructose  (cytosol)

2. Protein-N(pai)-phosphohistidine:sugar N(pai)-phosphotransferase, EC 2.7.1.69
   H+ + D-Fructose + Protein N-pros-phosphohistidine → D-fructose-1-phosphate + Protein histidine  (cytosol)

3. ATP:D-fructose-1-phosphate 6-phosphotransferase, EC 2.7.1.56
   ATP + D-fructose-1-phosphate → ADP + D-fructose-1,6-bisphosphate  (cytosol)

4. D-Mannose 6-phosphate 1,6-phosphomutase, EC 5.4.2.8
   D-mannose-6-phosphate ⇌ D-Mannose1-phosphate  (cytosol)

5. GTP:alpha-D-mannose-1-phosphate guanylyltransferase, EC 2.7.7.13
   GTP + D-Mannose1-phosphate ⇌ PPi + GDP-mannose  (cytosol)

6. L-Fuculose-1-phosphate lactaldehyde-lyase, EC 4.1.2.17
   L-Fuculose1-phosphate ⇌ Glycerone-phosphate + L-Lactaldehyde  (cytosol)

7. Protein-N(pai)-phosphohistidine:sugar N(pai)-phosphotransferase, EC 2.7.1.69
   H+ + D-Mannitol + Protein N-pros-phosphohistidine → D-mannitol-1-phosphate + Protein histidine  (cytosol)